Glutathione biosynthesis in Marilutibacter penaei

Class: Sulfur metabolism. Proteins placed by automatic annotation (unreviewed entries).

Sub-pathway: glutathione from L-cysteine and L-glutamate
Step 2 of 2: glutathione synthase (EC 6.3.2.3). Genes: gshB (H4F99_08395, A0A7W3U4J4)
  gamma-L-glutamyl-L-cysteine + glycine + ATP = glutathione + ADP + phosphate + H(+) [RHEA:13557]
